RNA processing > RNA surveillance > mRNA deadenylation-dependent decay > mRNA helicase (DHH1/DDX6)
Lolium perenne, MapMan bin assignment (PLAZA 5.0)

Identifier: 16.4.2.6
Parent bin: RNA processing > RNA surveillance > mRNA deadenylation-dependent decay

Genes assigned to this bin (3):
- V3.Lp_chr2_0G18340
- V3.Lp_chr2_0G5408
- V3.Lp_chr6_0G12422
